S-adenosylmethioninamine biosynthesis in Eremothecium cymbalariae DBVPG#7215

Class: Amine and polyamine biosynthesis. Proteins placed by automatic annotation (unreviewed entries).

Sub-pathway: S-adenosylmethioninamine from S-adenosyl-L-methionine
Step 1 of 1: adenosylmethionine decarboxylase (EC 4.1.1.50). Genes: Ecym_7421 (G8JWM9)
  S-adenosyl-L-methionine + H(+) = S-adenosyl 3-(methylsulfanyl)propylamine + CO2 [RHEA:15981]
